# RNA processing > organelle machinery > RNA modification > C-to-U RNA editing > PPR-type RNA editing factor activities > RNA editing factor (CRR2)

Organism: Brassica napus
Source: MapMan bin assignment (PLAZA 5.0)

Genes assigned to this bin (2):
- A01p26010
- C01p33070

Identifier: 16.11.3.3.4.62
Parent bin: RNA processing > organelle machinery > RNA modification > C-to-U RNA editing > PPR-type RNA editing factor activities
